Nutrient uptake > metal homeostasis > iron > chelation-based strategy uptake > ferric cation-chelator transporter (YSL)
Amborella trichopoda, MapMan bin assignment (PLAZA 5.0)

Identifier: 25.4.2.2.2
Parent bin: Nutrient uptake > metal homeostasis > iron > chelation-based strategy uptake

Genes assigned to this bin (3):
- ATR0582G261
- ATR0582G299
- ATR0582G324
